Type X secretion system in Acetohalobium arabaticum DSM 5501

Genome GCF_000144695.1 (Clostridia); 1 of 6 orthologous groups present.

- ZliS, Type X secretion system component, combines lysozyme-like N-acetylmuramidase GH108 and peptidoglycan hydrolase domains (COG3926): acear_RS06320 (WP_013278181.1, 175 aa)
Not found in this genome: ChiW (COG6077), ChiX (COG6078), ChiY (COG6079), ChiZ (COG6080), LydA (COG6081)
